Acetoin degradation in Roseomonas mucosa

Class: Ketone degradation. Proteins placed by automatic annotation (unreviewed entries).

Other members. Genes: APZ41_007895 (A0A1S8D809)
